Organism: Glarea lozoyensis ATCC 20868. Proteins placed by automatic annotation (unreviewed entries).

Member: 2-(3-amino-3-carboxypropyl)histidine synthase (EC 2.5.1.108). Genes: GLAREA_09659 (S3DPY2)
  L-histidyl-[translation elongation factor 2] + S-adenosyl-L-methionine = 2-[(3S)-amino-3-carboxypropyl]-L-histidyl-[translation elongation factor 2] + S-methyl-5'-thioadenosine + H(+) [RHEA:36783]
Member: diphthine methyl ester synthase (EC 2.1.1.314). Genes: GLAREA_12726 (S3DYJ0)
  2-[(3S)-amino-3-carboxypropyl]-L-histidyl-[translation elongation factor 2] + 4 S-adenosyl-L-methionine = diphthine methyl ester-[translation elongation factor 2] + 4 S-adenosyl-L-homocysteine + 3 H(+) [RHEA:42652]
Member. Genes: GLAREA_03553 (S3DF23)
  2 [3Fe-4S](0)-[protein] + 2 Fe(2+)-[Dph3] + NADH = 2 [4Fe-4S](1+)-[protein] + 2 [Dph3] + NAD(+) + H(+) [RHEA:71239]
  [3Fe-4S](1+)-[protein] + Fe(2+)-[Dph3] = [3Fe-4S](0)-[protein] + Fe(3+)-[Dph3] [RHEA:71235]
Other members. Genes: GLAREA_02929 (S3CMQ6), GLAREA_07759 (S3D482)

Pathway: peptidyl-diphthamide biosynthesis (protein modification) in Glarea lozoyensis ATCC 20868.
